Polypeptide chain elongation in Methylobacterium oryzihabitans

Class: Protein biosynthesis. Proteins placed by automatic annotation (unreviewed entries).

Other members. Genes: efp (EOE48_14820, A0A3S2W9K9)
